A KEGG organism pathway
Organism: Neptunomonas japonica (Prokaryotes > Bacteria > other Gammaproteobacteria > Neptunomonas)
The steps and any description are KEGG's general ones. This genome's genes are matched to them by orthology.
Only part of this genome's gene assignments is listed here.

## Interactions and regulation (reference wiring, genes placed by orthology)
Key: -> activation, -| inhibition, => induced expression, =| repressed expression, --- binding, -+- dissociation, ..> indirect effect, -/- lost interaction, ... state change.
Orthophosphate is linked to the complex of pstB + pstA + pstC + pstS (relation type not given)
Orthophosphoric monoester is linked to the complex of phnC + phnE (relation type not given)
Capsular polysaccharide is linked to the complex of kpsM + NEJAP_2313 [kpsT] (relation type not given)
Spermidine/Putrescine is linked to potD (relation type not given)
Thiamine is linked to the complex of thiQ + thiP (relation type not given)
Fe3+ is linked to the complex of afuC + afuB + afuA (relation type not given)
Molybdate is linked to the complex of modF + modC + modB + modA (relation type not given)
L-Amino acid is linked to the complex of NEJAP_2578 [aapP]/NEJAP_3676 [aapP] + aapQ + aapJ (relation type not given)
Lipoprotein is linked to the complex of lolD + lolC (relation type not given)
Putrescine is linked to NEJAP_0625 [potG]/NEJAP_3257 [potG] (relation type not given)
Lipopolysaccharide is linked to the complex of lptB + lptG + lptF (relation type not given)
Heme is linked to the complex of ccmA + ccmB + ccmC (relation type not given)
Betaine/Choline/L-Proline is linked to the complex of NEJAP_2318 [proV]/NEJAP_3011 [proV] + NEJAP_2319 [proW] + NEJAP_2320 [proX] (relation type not given)
L-Lysine/L-Arginine/L-Ornithine is linked to NEJAP_0176 [putative lysine/arginine/ornithine/histidine/octopine transport system ATP-binding protein] (relation type not given)
L-Valine/L-Leucine/L-Isoleucine is linked to the complex of livF + NEJAP_1696 [livG] + NEJAP_1700 [livM]/NEJAP_3208 [livM] + NEJAP_3207 [livH] (relation type not given)
Urea is linked to the complex of urtD + urtC + urtB + NEJAP_0412 [urtA] (relation type not given)
Phospholipid is linked to the complex of NEJAP_2767 [mlaE] + NEJAP_2713 [mlaC] (relation type not given)
Zinc cation is linked to the complex of znuC + znuB + znuA (relation type not given)
Biotin is linked to bioY (relation type not given)
Biotin is linked to bioY (relation type not given)

## Genes
NEJAP_1696: branched-chain amino acid transport system ATP-binding protein [K01995]
livF (NEJAP_3210): branched-chain amino acid transport system ATP-binding protein [K01996]
NEJAP_3207: branched-chain amino acid transport system permease protein [K01997]
NEJAP_1700: branched-chain amino acid transport system permease protein [K01998]
NEJAP_3208: branched-chain amino acid transport system permease protein [K01998]
NEJAP_2318: glycine betaine/proline transport system ATP-binding protein [K02000; EC 7.6.2.9]
NEJAP_3011: glycine betaine/proline transport system ATP-binding protein [K02000; EC 7.6.2.9]
NEJAP_2319: glycine betaine/proline transport system permease protein [K02001]
NEJAP_2320: glycine betaine/proline transport system substrate-binding protein [K02002]
afuC (NEJAP_0980): iron(III) transport system ATP-binding protein [K02010; EC 7.2.2.7]
afuB (NEJAP_0982): iron(III) transport system permease protein [K02011]
afuA (NEJAP_0983): iron(III) transport system substrate-binding protein [K02012]
modC (NEJAP_0428): molybdate transport system ATP-binding protein [K02017; EC 7.3.2.5]
modB (NEJAP_0429): molybdate transport system permease protein [K02018]
modA (NEJAP_0430): molybdate transport system substrate-binding protein [K02020]
pstB (NEJAP_3651): phosphate transport system ATP-binding protein [K02036; EC 7.3.2.1]
pstC (NEJAP_3649): phosphate transport system permease protein [K02037]
pstA (NEJAP_3650): phosphate transport system permease protein [K02038]
pstS (NEJAP_3648): phosphate transport system substrate-binding protein [K02040]
phnC (NEJAP_1339): phosphonate transport system ATP-binding protein [K02041; EC 7.3.2.2]
phnE (NEJAP_1337): phosphonate transport system permease protein [K02042]
thiQ (NEJAP_2439): thiamine transport system ATP-binding protein [K02062; EC 7.6.2.15]
thiP (NEJAP_2438): thiamine transport system permease protein [K02063]
NEJAP_2767: ABC transporter permease protein [K02066]
ccmA (NEJAP_0738): heme exporter protein A [K02193; EC 7.6.2.5]
ccmB (NEJAP_0739): heme exporter protein B [K02194]
ccmC (NEJAP_0740): heme exporter protein C [K02195]
bioY (NEJAP_0173): biotin transport system substrate-specific component [K03523]
modF (NEJAP_3270): molybdate transport system ATP-binding protein [K05776]
lptB (NEJAP_2773): lipopolysaccharide export system ATP-binding protein [K06861; EC 7.5.2.5]
lptF (NEJAP_3090): lipopolysaccharide export system permease protein [K07091]
NEJAP_2713: hypothetical protein [K07323]
kpsM (NEJAP_2314): capsular polysaccharide transport system permease protein [K09688]
NEJAP_2313: capsular polysaccharide transport system ATP-binding protein [K09689; EC 7.6.2.12]
lolC (NEJAP_2144): lipoprotein-releasing system permease protein [K09808]
lolD (NEJAP_2143): lipoprotein-releasing system ATP-binding protein [K09810; EC 7.6.2.-]
ftsX (NEJAP_0206): cell division transport system permease protein [K09811]
ftsE (NEJAP_0205): cell division transport system ATP-binding protein [K09812]
znuA (NEJAP_0056): zinc transport system substrate-binding protein [K09815]
znuB (NEJAP_0053): zinc transport system permease protein [K09816]
znuC (NEJAP_0054): zinc transport system ATP-binding protein [K09817; EC 7.2.2.20]
aapJ (NEJAP_3679): general L-amino acid transport system substrate-binding protein [K09969]
aapQ (NEJAP_3678): general L-amino acid transport system permease protein [K09970]
NEJAP_2578: general L-amino acid transport system ATP-binding protein [K09972; EC 7.4.2.1]
NEJAP_3676: general L-amino acid transport system ATP-binding protein [K09972; EC 7.4.2.1]
potD (NEJAP_2012): spermidine/putrescine transport system substrate-binding protein [K11069]
NEJAP_0625: putrescine transport system ATP-binding protein [K11076; EC 7.6.2.16]
NEJAP_3257: putrescine transport system ATP-binding protein [K11076; EC 7.6.2.16]
msbA (NEJAP_0263): ATP-binding cassette, subfamily B, bacterial MsbA [K11085; EC 7.5.2.6]
lptG (NEJAP_3089): lipopolysaccharide export system permease protein [K11720]
NEJAP_0412: urea transport system substrate-binding protein [K11959]
urtB (NEJAP_0413): urea transport system permease protein [K11960]
urtC (NEJAP_0414): urea transport system permease protein [K11961]
urtD (NEJAP_0415): urea transport system ATP-binding protein [K11962]
NEJAP_2741: type I secretion system ATPase [K12536]
lapB (NEJAP_2675): ATP-binding cassette, subfamily C, bacterial LapB [K12541]
yejA (NEJAP_2174): microcin C transport system substrate-binding protein [K13893]
yejB (NEJAP_2175): microcin C transport system permease protein [K13894]
yejF (NEJAP_2177): microcin C transport system ATP-binding protein [K13896]
NEJAP_0102: cysteine/glutathione ABC transporter permease/ATP-binding protein [K16012]
NEJAP_3263: ABC transporter permease protein [K18104; EC 7.6.2.2]
nosY (NEJAP_0236): Cu-processing system permease protein [K19341]
NEJAP_0176: polar amino acid transport system ATP-binding protein [K23058; EC 7.4.2.1]

Name of this pathway: ABC transporters - Neptunomonas japonica
KEGG pathway njp02010
Class: Environmental Information Processing > Membrane transport
